Folate biosynthesis in Enterococcus pseudoavium NBRC 100491
Subsystem of EMBL GEMs Enterococcus pseudoavium NBRC 100491, a genome-scale metabolic model of Enterococcus pseudoavium NBRC 100491. It holds 3 reactions and 3 genes.
The model file names no subsystems; reactions are grouped by the subsystem or pathway that their identifiers have in BiGG, VMH, KEGG or MetaCyc, so a group may be only a fragment of its pathway.

- Dihydroneopterin → Glycolaldehyde + 2 Amino 4 hydroxy 6 hydroxymethyl 7 8 dihydropteridine in the cytosol. Dihydroneopterin aldolase, encoded by WP_067624033.1 or WP_067624037.1.
- 4-Aminobenzoate + 2 Amino 4 hydroxy 6 hydroxymethyl 7 8 dihydropteridine → Dihydropteroate + H2O in the cytosol. Dihydropteroate synthase, encoded by WP_083507493.1.
- Chorismate + Ammonium → 4-amino-4-deoxychorismate + H2O in the cytosol. PABB (EC 2.6.1.85), no gene assigned.